Menaquinone biosynthesis in Melaminivora alkalimesophila

Class: Quinol/quinone metabolism. Proteins placed by automatic annotation (unreviewed entries).

Sub-pathway: menaquinol from 1,4-dihydroxy-2-naphthoate
Step 2 of 2: demethylmenaquinone methyltransferase (EC 2.1.1.163); 2-methoxy-6-polyprenyl-1,4-benzoquinol methylase (EC 2.1.1.201). Genes: ubiE (DFR36_101137, A0A317RFN7)
  a 2-demethylmenaquinol + S-adenosyl-L-methionine = a menaquinol + S-adenosyl-L-homocysteine + H(+) [RHEA:42640]
  a 2-methoxy-6-(all-trans-polyprenyl)benzene-1,4-diol + S-adenosyl-L-methionine = a 5-methoxy-2-methyl-3-(all-trans-polyprenyl)benzene-1,4-diol + S-adenosyl-L-homocysteine + H(+) [RHEA:28286]
